Gluconeogenesis in Actinidia rufa

Class: Carbohydrate biosynthesis. Proteins placed by automatic annotation (unreviewed entries).

Member: phosphoenolpyruvate carboxykinase (ATP) (EC 4.1.1.49). Genes: Acr_04g0006640 (A0A7J0EIA3), Acr_05g0003430 (A0A7J0EJR3), Acr_05g0003520 (A0A7J0EJR9), Acr_21g0006960 (A0A7J0GH06), Acr_25g0003640 (A0A7J0GYP8), Acr_27g0006610 (A0A7J0H751)
  oxaloacetate + ATP = phosphoenolpyruvate + ADP + CO2 [RHEA:18617]
